Penicillin and cephalosporin biosynthesis - Shouchella hunanensis
KEGG pathway shua00311
Organism: Shouchella hunanensis (Prokaryotes > Bacteria > Bacilli > Shouchella)
Genes are placed on KEGG's reference pathway by orthology. The organism may not use every step.
Class: Metabolism > Biosynthesis of other secondary metabolites

Penicillins (Penams) and cephalosporins (cephems) are beta-lactam antibiotics containing 6-aminopenicillanate (6-APA) and 7-aminocephalosporanate (7-ACA) nuclei, respectively. 6-APA and 7-ACA are key intermediates for a variety of semisynthetic penicillin and cephalosporin derivatives. Penicillins are produced only by fungi, while cephalosporins (including cephamycins) are produced by fungi and bacteria. Both antibiotics are synthesized from L-2-aminoadipate, L-cysteine and L-valine through a common pathway. It starts with the condensation of these three amino acids by the non-ribosomal peptide synthetase to form the tripeptide delta-(L-2-aminoadipyl)-L-cysteinyl-D-valine (ACV). The linear ACV tripeptide is then converted to bicyclic isopenicillin N by isopenicillin N synthase, in which the beta-lactam ring is formed. Isopenicillin N is the branch point of penicillin and cephalosporin pathways.

## Reactions
Penicillin => 6-Aminopenicillanate. Penicillin + H2O <=> Carboxylate + 6-Aminopenicillanate (R02170, EC 3.5.1.11). Catalysed by penicillin G amidase: PQ477_13620.
Penicillin => Penicilloic acid. Penicillin + H2O <=> Penicilloic acid (R06363, EC 3.5.2.6). Catalysed by beta-lactamase class A: PQ477_05090, bla (PQ477_10755).
